A KEGG organism pathway
Organism: eko
Derived from the reference map by orthology, which does not show that the pathway is active here.

Reaction sequence 1 (genes listed for only part of it)
1. D-Glucose 1-phosphate => dTDP-glucose. dTTP + D-Glucose 1-phosphate <=> Diphosphate + dTDP-glucose (R02328, EC 2.7.7.24). Catalysed by glucose-1-phosphate thymidylyltransferase: EKO11_4567.
2. dTDP-glucose => dTDP-4-oxo-6-deoxy-D-glucose. dTDP-glucose <=> dTDP-4-oxo-6-deoxy-D-glucose + H2O (R06513, EC 4.2.1.46). Catalysed by dTDP-glucose 4,6-dehydratase: EKO11_4568.
3. dTDP-4-oxo-6-deoxy-D-glucose => dTDP-4-dehydro-beta-L-rhamnose. Reaction R06514. No gene is listed for this step.
4. dTDP-4-dehydro-beta-L-rhamnose => dTDP-L-rhamnose. Reaction R02777. No gene is listed for this step.

Further reactions
* D-Glucose 1-phosphate <=> D-Glucose 6-phosphate (R08639, EC 5.4.2.2). Catalysed by phosphoglucomutase: EKO11_3189.
* 1D-myo-Inositol 3-phosphate => myo-Inositol. 1D-myo-Inositol 3-phosphate + H2O <=> myo-Inositol + Orthophosphate (R01187, EC 3.1.3.25). Catalysed by myo-inositol-1(or 4)-monophosphatase: EKO11_1200.
* D-Glucose => D-Glucose 6-phosphate. ATP + D-Glucose <=> ADP + D-Glucose 6-phosphate (R00299, EC 2.7.1.2). Catalysed by glucokinase: EKO11_1330.

This pathway is Streptomycin biosynthesis - eko.
KEGG pathway eko00521
Class: Metabolism > Biosynthesis of other secondary metabolites

Streptomycin is an aminocyclitol-aminoglycoside antibiotic produced by Streptomyces griseus. Streptomycin consists of aminocyclitol (streptidine), 6-deoxyhexose (streptose), and N-methyl-L-glucosamine moieties, which are formed by independent biosynthetic pathways. All of the moieties are derived from D-glucose. The streptidine moiety is synthesized via myo-inositol, which is then oxidized at C-1 and transaminated to give scyllo-inosamine. After phosphorylation, the compound is transamidinated by arginine. The same procedure is repeated at the C-3 position. The streptose moiety is made from D-glucose via a dTDP-glucose pathway. The exact biosynthetic route for the N-methyl-L-glucosamine moiety is unknown, though the biosynthetic gene cluster have been proposed.
